Protein modification > phosphorylation > protein kinase (CDC7)
Ananas comosus, MapMan bin assignment (PLAZA 5.0)

Identifier: 18.4.10
Parent bin: Protein modification > phosphorylation

Genes assigned to this bin (2):
- Aco011661
- Aco021270
